Organism: Acetobacter tropicalis. Proteins placed by automatic annotation (unreviewed entries).

Member: phosphatidylglycerol--prolipoprotein diacylglyceryl transferase (EC 2.5.1.145). Genes: lgt (AtDm6_0533, A0A095B997)
  L-cysteinyl-[prolipoprotein] + a 1,2-diacyl-sn-glycero-3-phospho-(1'-sn-glycerol) = an S-1,2-diacyl-sn-glyceryl-L-cysteinyl-[prolipoprotein] + sn-glycerol 1-phosphate + H(+) [RHEA:56712]

Pathway: lipoprotein biosynthesis (diacylglyceryl transfer) (protein modification) in Acetobacter tropicalis.
